Organism: Canis familiaris

Inferred computationally, by protein orthology, from the curated human pathway; names of forms and residue numbers follow that pathway's proteins.

Steps, following the curated links (steps without a link are placed after those that make their inputs):

Step 1. IP6 is dephosphorylated to I(1,2,4,5,6)P5 by MINPP1 in the ER lumen
Inputs: IP6 + H2O
Outputs: Pi + I(1,2,4,5,6)P5
Location: endoplasmic reticulum lumen
Enzyme or catalyst: MINPP1, inositol hexakisphosphate 3-phosphatase activity (EC 3.1.3.8)
Where:
  IP6 = myo-inositol hexakisphosphate(12-)
  I(1,2,4,5,6)P5 = 1D-myo-inositol 1,2,4,5,6-pentakisphosphate(10-)
References, PMID: 15979280, 9923613, 10087200, 1653239
Followed by: step 2

Step 2. I(1,3,4,5,6)P5 is dephosphorylated to I(1,4,5,6)P4 by MINPP1 in the ER lumen
Inputs: I(1,3,4,5,6)P5 + H2O
Outputs: Pi + I(1,4,5,6)P4
Location: endoplasmic reticulum lumen
Enzyme or catalyst: MINPP1, inositol-1,3,4,5,6-pentakisphosphate 3-phosphatase activity (EC 3.1.3)
Where:
  I(1,3,4,5,6)P5 = myo-inositol 1,3,4,5,6-pentakisphosphate(10-)
  I(1,4,5,6)P4 = 1D-myo-inositol 1,4,5,6-tetrakisphosphate(8-)
References, PMID: 9923613, 10087200

Step 3. I(1,3,4,5)P4 is dephosphorylated to I(1,4,5)P3 by MINPP1 in the ER lumen
Inputs: I(1,3,4,5)P4 + H2O
Outputs: Pi + IP3
Location: endoplasmic reticulum lumen
Enzyme or catalyst: MINPP1, inositol-1,3,4,5-tetrakisphosphate 3-phosphatase activity
Where:
  I(1,3,4,5)P4 = 1D-myo-inositol 1,3,4,5-tetrakisphosphate(8-)
  IP3 = 1D-myo-inositol 1,4,5-trisphosphate(6-)
References, PMID: 9923613, 10087200

Participating genes (1): MINPP1

Name of the pathway: Synthesis of IPs in the ER lumen
Reactome R-CFA-1855231; GO: inositol phosphate metabolic process (GO:0043647)

Parent pathway: Inositol phosphate metabolism

References, PMID: 15979280, 9923613, 10087200, 1653239